Pathway: Integrated stress response (ISR) signaling pathway - Aerococcus sp. Group 1
KEGG pathway aur04156
Organism: Aerococcus sp. Group 1 (Prokaryotes > Bacteria > Bacilli > Aerococcus)
Genes are placed on KEGG's reference pathway by orthology. The organism may not use every step.
Only part of this genome's gene assignments is listed here.
Class: Cellular Processes > Cell growth and death

Genes:
  dnaK (HMPREF9243_1126): molecular chaperone DnaK [K04043]
  groL (HMPREF9243_1822): chaperonin GroL [K04077; EC 5.6.1.7]
